IMP biosynthesis via de novo pathway in Blastococcus haudaquaticus

Class: Purine metabolism. Proteins placed by automatic annotation (unreviewed entries).

Sub-pathway: IMP from 5-formamido-1-(5-phospho-D-ribosyl)imidazole-4-carboxamide
Step 1 of 1: IMP cyclohydrolase (EC 3.5.4.10); phosphoribosylaminoimidazolecarboxamide formyltransferase (EC 2.1.2.3). Genes: purH (SAMN06272739_0499, A0A286GEI1)
  IMP + H2O = 5-formamido-1-(5-phospho-D-ribosyl)imidazole-4-carboxamide [RHEA:18445]
  (6R)-10-formyltetrahydrofolate + 5-amino-1-(5-phospho-beta-D-ribosyl)imidazole-4-carboxamide = 5-formamido-1-(5-phospho-D-ribosyl)imidazole-4-carboxamide + (6S)-5,6,7,8-tetrahydrofolate [RHEA:22192]

Sub-pathway: N(1)-(5-phospho-D-ribosyl)glycinamide from 5-phospho-alpha-D-ribose 1-diphosphate
Step 1 of 2: amidophosphoribosyltransferase (EC 2.4.2.14). Genes: purF (SAMN06272739_0830, A0A286GHJ7)
  5-phospho-beta-D-ribosylamine + L-glutamate + diphosphate = 5-phospho-alpha-D-ribose 1-diphosphate + L-glutamine + H2O [RHEA:14905]
Step 2 of 2: phosphoribosylamine--glycine ligase (EC 6.3.4.13). Genes: purD (SAMN06272739_0845, A0A286GH76)
  5-phospho-beta-D-ribosylamine + glycine + ATP = N(1)-(5-phospho-beta-D-ribosyl)glycinamide + ADP + phosphate + H(+) [RHEA:17453]

Sub-pathway: N(2)-formyl-N(1)-(5-phospho-D-ribosyl)glycinamide from N(1)-(5-phospho-D-ribosyl)glycinamide (10-formyl THF route)
Step 1 of 1: phosphoribosylglycinamide formyltransferase 1 (EC 2.1.2.2). Genes: purN (SAMN06272739_0500, A0A286GEI0)
  N(1)-(5-phospho-beta-D-ribosyl)glycinamide + (6R)-10-formyltetrahydrofolate = N(2)-formyl-N(1)-(5-phospho-beta-D-ribosyl)glycinamide + (6S)-5,6,7,8-tetrahydrofolate + H(+) [RHEA:15053]

Sub-pathway: 5-amino-1-(5-phospho-D-ribosyl)imidazole from N(2)-formyl-N(1)-(5-phospho-D-ribosyl)glycinamide
Step 1 of 2: phosphoribosylformylglycinamidine synthase (EC 6.3.5.3). Genes: purS (SAMN06272739_0839, A0A286GG22), purL (SAMN06272739_0837, A0A286GG25)
  N(2)-formyl-N(1)-(5-phospho-beta-D-ribosyl)glycinamide + L-glutamine + ATP + H2O = 2-formamido-N(1)-(5-O-phospho-beta-D-ribosyl)acetamidine + L-glutamate + ADP + phosphate + H(+) [RHEA:17129]
Step 1 of 2: phosphoribosylformylglycinamidine synthase (EC 6.3.5.3); glutaminase (EC 3.5.1.2). Genes: purQ (SAMN06272739_0838, A0A286GG62)
  N(2)-formyl-N(1)-(5-phospho-beta-D-ribosyl)glycinamide + L-glutamine + ATP + H2O = 2-formamido-N(1)-(5-O-phospho-beta-D-ribosyl)acetamidine + L-glutamate + ADP + phosphate + H(+) [RHEA:17129]
  L-glutamine + H2O = L-glutamate + NH4(+) [RHEA:15889]
Step 2 of 2: phosphoribosylformylglycinamidine cyclo-ligase (EC 6.3.3.1). Genes: purM (SAMN06272739_0829, A0A286GG12)
  2-formamido-N(1)-(5-O-phospho-beta-D-ribosyl)acetamidine + ATP = 5-amino-1-(5-phospho-beta-D-ribosyl)imidazole + ADP + phosphate + H(+) [RHEA:23032]

Sub-pathway: 5-amino-1-(5-phospho-D-ribosyl)imidazole-4-carboxylate from 5-amino-1-(5-phospho-D-ribosyl)imidazole (N5-CAIR route)
Step 1 of 2: 5-(carboxyamino)imidazole ribonucleotide synthase (EC 6.3.4.18). Genes: purK (SAMN06272739_0425, A0A286GFJ8)
  5-amino-1-(5-phospho-beta-D-ribosyl)imidazole + hydrogencarbonate + ATP = 5-carboxyamino-1-(5-phospho-D-ribosyl)imidazole + ADP + phosphate + 2 H(+) [RHEA:19317]
Step 2 of 2: 5-(carboxyamino)imidazole ribonucleotide mutase (EC 5.4.99.18). Genes: purE (SAMN06272739_0424, A0A286GE38)
  5-carboxyamino-1-(5-phospho-D-ribosyl)imidazole + H(+) = 5-amino-1-(5-phospho-D-ribosyl)imidazole-4-carboxylate [RHEA:13193]

Sub-pathway: 5-amino-1-(5-phospho-D-ribosyl)imidazole-4-carboxamide from 5-amino-1-(5-phospho-D-ribosyl)imidazole-4-carboxylate
Step 1 of 2: phosphoribosylaminoimidazolesuccinocarboxamide synthase (EC 6.3.2.6). Genes: purC (SAMN06272739_0841, A0A286GG17)
  5-amino-1-(5-phospho-D-ribosyl)imidazole-4-carboxylate + L-aspartate + ATP = (2S)-2-[5-amino-1-(5-phospho-beta-D-ribosyl)imidazole-4-carboxamido]succinate + ADP + phosphate + 2 H(+) [RHEA:22628]
Step 2 of 2: adenylosuccinate lyase (EC 4.3.2.2). Genes: SAMN06272739_0842 (A0A286GGW8)
  N(6)-(1,2-dicarboxyethyl)-AMP = fumarate + AMP [RHEA:16853]
  (2S)-2-[5-amino-1-(5-phospho-beta-D-ribosyl)imidazole-4-carboxamido]succinate = 5-amino-1-(5-phospho-beta-D-ribosyl)imidazole-4-carboxamide + fumarate [RHEA:23920]

Sub-pathway: formate from 10-formyl-5,6,7,8-tetrahydrofolate
Step 1 of 1: formyltetrahydrofolate deformylase (EC 3.5.1.10). Genes: purU (SAMN06272739_1854, A0A286GS98), purU (SAMN06272739_1962, A0A286GSP8)
  (6R)-10-formyltetrahydrofolate + H2O = (6S)-5,6,7,8-tetrahydrofolate + formate + H(+) [RHEA:19833]
